Organism: Gossypium hirsutum
Source: MapMan bin assignment (PLAZA 5.0)

Genes assigned to this bin (4):
Gohir.A03G086700, Gohir.A09G002700, Gohir.D02G106100, Gohir.D09G002500

MapMan bin: Cell cycle organisation > DNA replication > preinitiation > MCM replicative DNA helicase complex > component MCM2
Identifier: 13.2.1.2.1
Parent bin: Cell cycle organisation > DNA replication > preinitiation > MCM replicative DNA helicase complex
